EMBL GEMs Spiroplasma taiwanense CT 1: Reactions with no subsystem
Organism: Spiroplasma taiwanense CT 1
6 reactions and 1 gene.

1. L-alanine dehydrogenase (ALAD_syn), EC 1.4.1.1
   H+ + NADH + Ammonium + Pyruvate => L-Alanine + H2O + NAD+  (cytosol)

2. Biomass reaction (Growth)
   0.000215957 10-Formyltetrahydrofolate + 0.497466 L-Alanine + 0.000215957 S-Adenosyl-L-methionine + 0.286451 L-Arginine + 0.233442 L-Asparagine + 0.233442 L-Aspartate + 52.4155 ATP + 0.00504062 Calcium + 0.00504062 Chloride + 0.000557809 CoA + 9.68419e-05 Co2+ + 0.129292 CTP + 0.000686609 Cu2+ + 0.0886878 L-Cysteine + 0.0253397 DATP + 0.0261638 DCTP + 0.0261638 DGTP + 0.0253397 DTTP + 0.000215957 FAD + 0.00650293 Fe2+ + 0.00756142 Fe3+ + 0.254849 L-Glutamine + 0.254849 L-Glutamate + 0.59329 Glycine + 0.208303 GTP + 47.0666 H2O + 0.0917461 L-Histidine + 0.281354 L-Isoleucine + 0.189029 Potassium + 0.436303 L-Leucine + 0.332324 L-Lysine + 0.148832 L-Methionine + 0.00840103 Magnesium + 0.000215957 5,10-Methylenetetrahydrofolate + 0.000669178 Mn2+ + 9.68419e-05 Menaquinol 8 + 0.00177318 NAD+ + 0.000432883 NADP+ + 0.179414 L-Phenylalanine + 0.214074 L-Proline + 0.000215957 Pyridoxal 5'-phosphate + 0.000215957 Riboflavin + 0.208977 L-Serine + 0.004201 Sulfate + 0.000215957 5,6,7,8-Tetrahydrofolate + 0.000215957 Thiamine diphosphate + 0.245675 L-Threonine + 0.0550478 L-Tryptophan + 0.133541 L-Tyrosine + 0.0968419 Undecaprenyl-diphospho-N-acetylmuramoyl-(N-acetylglucosamine)-L-ala-D-glu-meso-2,6-diaminopimeloyl-D-ala-D-ala + 0.139553 UTP + 0.409798 L-Valine + 0.000330231 Zinc => 52.2462 ADP + 52.2462 H+ + 52.242 Phosphate + 0.749462 Diphosphate  (cytosol)

3. LL-diaminopimelate aminotransferase (DAPNH4T), EC 2.6.1.83
   LL-2,6-Diaminoheptanedioate + 2-Oxoglutarate => L-Glutamate + H+ + H2O + 2,3,4,5-Tetrahydrodipicolinate  (cytosol)

4. Flavodoxin reductase (NADPH) (FLDR), EC 1.19.1.1, 1.19.1.
   H+ + NADPH + Flavodoxin (oxidized) - obsolete => NADP+ + Flavodoxin (reduced) - obsolete  (cytosol)

5. 2-hydroxyhepta-2,4-diene-1,7-dioate isomerase (HHDDI_1)
   2-Hydroxyhepta-2-4-dienedioate <=> 2-Oxohept-3-ene-1,7-dioate  (cytosol)

6. Phosphoglycerate mutase (PGM_1), EC 5.4.2.12
   3-Phospho-D-glycerate <=> D-Glycerate 2-phosphate  (cytosol)
   Genes: WP_020834008.1